A KEGG organism pathway
Organism: Actinotignum schaalii (Prokaryotes > Bacteria > Actinomycetota > Actinotignum)
Projected from a reference pathway through KEGG orthologs, so not all of it need apply to this organism.

## Reaction sequence 1 (genes listed for only part of it)
(1) Ascorbate => L-Ascorbate 6-phosphate. Reaction R07671. No gene is listed for this step.
(2) L-Ascorbate 6-phosphate => 3-Dehydro-L-gulonate 6-phosphate. Reaction R07677. No gene is listed for this step.
(3) 3-Dehydro-L-gulonate 6-phosphate => L-Xylulose 5-phosphate. 3-Dehydro-L-gulonate 6-phosphate + H+ <=> L-Xylulose 5-phosphate + CO2 (R07125, EC 4.1.1.85). Catalysed by 3-dehydro-L-gulonate-6-phosphate decarboxylase: FB03_07195.
(4) L-Xylulose 5-phosphate => L-Ribulose 5-phosphate. L-Ribulose 5-phosphate <=> L-Xylulose 5-phosphate (R03244, EC 5.1.3.22). Catalysed by L-ribulose-5-phosphate 3-epimerase: FB03_07200.
(5) L-Ribulose 5-phosphate <=> D-Xylulose 5-phosphate (R05850, EC 5.1.3.4). Catalysed by L-ribulose-5-phosphate 4-epimerase: FB03_00030, FB03_07205.

## Further reactions
  UDP-glucose => UDP-glucuronate. UDP-glucose + H2O + 2 NAD+ <=> UDP-glucuronate + 2 NADH + 2 H+ (R00286, EC 1.1.1.22). Catalysed by UDPglucose 6-dehydrogenase: FB03_04290.
  D-Glucarate <=> 5-Dehydro-4-deoxy-D-glucarate. D-Glucarate <=> 5-Dehydro-4-deoxy-D-glucarate + H2O (R02752, EC 4.2.1.40). Catalysed by glucarate dehydratase: gudD (FB03_06975).
  D-Glucarate <=> 2-Dehydro-3-deoxy-D-glucarate. D-Glucarate <=> 2-Dehydro-3-deoxy-D-glucarate + H2O (R08056, EC 4.2.1.40). Catalysed by glucarate dehydratase: gudD.
  D-Galactarate <=> 5-Dehydro-4-deoxy-D-glucarate. D-Galactarate <=> 5-Dehydro-4-deoxy-D-glucarate + H2O (R05608, EC 4.2.1.42). Catalysed by L-talarate/galactarate dehydratase: FB03_06945.

This pathway is Ascorbate and aldarate metabolism - Actinotignum schaalii.
KEGG pathway asg00053
Class: Metabolism > Carbohydrate metabolism
